CTP biosynthesis via salvage pathway in Paenibacillus uliginis N3/975

Class: Pyrimidine metabolism. Proteins placed by automatic annotation (unreviewed entries).

Sub-pathway: CTP from cytidine
Step 1 of 3: uridine/cytidine kinase (EC 2.7.1.48). Genes: SAMN05661091_5623 (A0A1X7HS74)
  uridine + ATP = UMP + ADP + H(+) [RHEA:16825]
  cytidine + ATP = CMP + ADP + H(+) [RHEA:24674]
